# Mapk7
Organism: Mus musculus (translated from human by orthology)
Identifier: Q9WVS8
Protein name: Mitogen-activated protein kinase 7

Regulation collected from pathway and interaction resources:
1. Map2k5 (Dual specificity mitogen-activated protein kinase kinase 5) activates Mapk7 [Cui2007, HINT, HPRD, HuRI, IntAct, KEGG, Kinexus, Lit-BM-17, NCI-PID, NetPath, PhosphoSite, REACH, Reactome, SIGNOR, SPIKE, SignaLink3, Sparser, Wang, iPTMnet, phosphoELM; PMID 23382384, 24975362, 32707033, 33961781, 7759517, 32296183, 11739740, 9790194, 7646528, 11544482, 12011113, 15917464, 20667468, 25861671, 29416689, 29483645, 30132833, 32023850, 34404896, 11782488, 12912994, 23612709, 12628002, 16189514, 11242034, 23331499]
2. Mapk7 (Mitogen-activated protein kinase 7) activates Mapk7 [HINT, Kinexus, NetPath, PhosphoSite, SIGNOR, iPTMnet; PMID 23382384, 7759517, 12628002, 11158308, 12637502, 21924351, 22267842, 25689862, 34619528, 20667468]
3. Gja1 (Gap junction alpha-1 protein) activates Mapk7 [CancerCellMap, HPRD, NetPath, SPIKE, Wang; PMID 12637502, 8631994, 9535905, 9535909, 16189514]
4. Mapk1 (Mitogen-activated protein kinase 1) acts on Mapk7 [PhosphoSite, iPTMnet; PMID 29483645, 30132833, 31201162]
5. Prkcz (Protein kinase C zeta type) inhibits Mapk7 [KEGG, Lit-BM-17, NetPath, iPTMnet; PMID 20538799, 11158308]
6. Sgk1 (Serine/threonine-protein kinase Sgk1) acts on Mapk7 [HPRD, Lit-BM-17, PhosphoPoint, SPIKE; PMID 11254654, 16189514]
7. Cdk5 (Cyclin-dependent kinase 5) activates Mapk7 [PhosphoNetworks, REACH, RLIMS-P, SIGNOR, Sparser, Wang; PMID 27735944]
8. Dusp6 (Dual specificity protein phosphatase 6) inhibits Mapk7 [Reactome, SIGNOR; PMID 18280112]
9. Ptprr (Receptor-type tyrosine-protein phosphatase R) inhibits Mapk7 [CancerCellMap, DEPOD, HPRD, NetPath, SIGNOR; PMID 12042304]
10. Signalling regulators without a cited paper, each activates Mapk7: Ager, Camk2b, Fyn, Il6, Jak2, Map2k6, Pak1, Pdpk1, Prkg1, Srpk1, Stk38 [Wang]; Ntrk1, Pik3ca [Cui2007, Wang]
11. Signalling regulators without a cited paper, each acts on Mapk7: Mapk3, Rps6ka1 [PhosphoSite, iPTMnet]
12. Mef2a (Myocyte-specific enhancer factor 2A) induces transcription of Mapk7 [ExTRI, TRRUST, DoRothEA confidence D; PMID 12574153, 16166637, 18073218]
13. Mef2c induces transcription of Mapk7 [ExTRI, KEGG, TRRUST, DoRothEA confidence D; PMID 11158308, 11160424, 15085188]
14. Transcription factors without a cited paper, each regulates transcription of Mapk7: Fos [KEGG, PAZAR, DoRothEA confidence D]
15. Phosphorylation at Thr28 by Mapk7 [PhosphoSite]
16. Phosphorylation at Thr219 by Map2k5 [HPRD, NCI-PID, PhosphoSite, REACH, Reactome, SIGNOR, Sparser, phosphoELM; PMID 11544482, 12011113, 15917464, 20667468, 25861671, 29416689, 29483645, 32023850, 34404896]
17. Dephosphorylation at Tyr221 by Ptprr [DEPOD, SIGNOR; PMID 12042304]
18. Phosphorylation at Tyr221 by Map2k5 [HPRD, NCI-PID, PhosphoSite, REACH, Reactome, SIGNOR, phosphoELM; PMID 11544482, 12011113, 15917464, 20667468, 29483645, 32023850, 34404896]; Braf [SIGNOR; PMID 29483645]; Ptprr [SIGNOR; PMID 12042304]
19. Phosphorylation at Ser421 by Mapk7 [PhosphoSite]
20. Phosphorylation at Ser433 by Mapk7 [PhosphoSite]
21. Phosphorylation at Ser486 by Prkcz [PhosphoSite]
22. Phosphorylation at Ser496 by Mapk7 [PhosphoSite]; Rps6ka1 [PhosphoSite]; Rps6ka1 [PhosphoSite]
23. Phosphorylation at Ser567 by Mapk7 [SIGNOR; PMID 20667468]
24. Phosphorylation at Ser721 by Mapk7 [HPRD, PhosphoSite, RLIMS-P, SIGNOR; PMID 20667468, 25861671]
25. Phosphorylation at Thr723 by Mapk7 [HPRD, PhosphoSite, RLIMS-P, SIGNOR; PMID 20667468, 25689862]; Cdk5 [REACH, RLIMS-P, SIGNOR, Sparser; PMID 27735944]; Mapk3 [PhosphoSite]; Mapk1 [PhosphoSite]
26. Phosphorylation at Ser760 by Mapk7 [PhosphoSite, RLIMS-P; PMID 25689862, 26701851]
27. Phosphorylation at Ser764 by Mapk7 [PhosphoSite, RLIMS-P; PMID 27713878]
28. Phosphorylation at Ser766 by Mapk7 [PhosphoSite]
29. Binding partners, no direction known: App [HINT, InnateDB; PMID 21244100, 21832049]; Ccnd1 [KEGG]; Elk1 [KEGG]; Golgb1 [SPIKE; PMID 20936779]; Jun [KEGG]; Mtco2 [KEGG]; Ptgs2 [KEGG]